Organism: Corchorus capsularis
Source: CcapsularisCyc enzyme list, placed on PMN pathways by enzyme name (computationally predicted pathway/genome database)

Steps:
1. umbelliferone + prenyl diphosphate => demethylsuberosin + diphosphate (EC 2.5.1.-)
   no enzyme is linked to this step in the database
   follows step 5
2. demethylsuberosin + dioxygen + NADPH => (+)-marmesin + NADP+ + H2O (EC 1.14.14.66)
   no enzyme is linked to this step in the database
3. (+)-marmesin + NADPH + dioxygen => psoralen + NADP+ + acetone + H2O (EC 1.14.14.141)
   enzyme: psoralen synthase, encoded by CCACVL1_17877, CCACVL1_17878, CCACVL1_17879, CCACVL1_17880
4. psoralen + NADPH + H2O => bergaptol + NADP+
   no enzyme is linked to this step in the database
5. bergaptol + S-adenosyl-L-methionine => bergapten + S-adenosyl-L-homocysteine (EC 2.1.1.69)
   no enzyme is linked to this step in the database

Genes (4): CCACVL1_17877, CCACVL1_17878, CCACVL1_17879, CCACVL1_17880

This is the pathway linear furanocoumarin biosynthesis

Identifier: PWY-5365
Pathway class: Coumarins Biosynthesis
Expected taxonomic range: Magnoliophyta
Evidence in the reference record: computational

Summary (from the reference record of this pathway):
Linear furanocoumarin biosynthesis is stimulated by fungal elicitors [PMID 6682038, 8062387] and stresses, such as wounding or acid fog, and serve to reinforce the cell wall. Biosynthesis of bergapten is the last fully elucidated step in this biosynthetic pathway. Further hydoxylated and methyl ester forms are known to be produced through a series of as yet unidentified reactions.
